L-glutamate degradation I

Organism: Brassica rapa FPsc
Source: Brapa_FPscCyc table of 20180702 (computationally predicted pathway/genome database)

Reactions in order:
1. L-glutamate + H2O + NAD+ => 2-oxoglutarate + ammonium + NADH + H+ (EC 1.4.1.2; GLUTAMATE-DEHYDROGENASE-RXN)
   enzyme: NAD-dependent glutamate dehydrogenase, encoded by Brara.J02515, Brara.J01745, Brara.E03483, Brara.C00293, Brara.B00245, Brara.A03799

Genes (6): Brara.J02515, Brara.J01745, Brara.E03483, Brara.C00293, Brara.B00245, Brara.A03799

Identifier: GLUTAMATE-DEG1-PWY
Synonyms: GDH shunt
Pathway class: L-glutamate Degradation
Evidence in the reference record: computational

Summary (from the reference record of this pathway):
Plants have evolved to capture available carbon and nitrogen and to maintain the balance of the two to meet different needs of cells for carbon and nitrogen compounds. The ammonia assimilation cycle, involving glutamine synthetase and glutamate synthase, and the glutamate dehydrogenase shunt (GDH shunt) play important roles in the maintenance of carbon and nitrogen balance. The former stores extra nitrogen in the form of glutamate, the latter returns carbons in the amino acid back to carbon metabolism. Under severe carbon shortage conditions, glutamate is converted to 2-oxoglutarate via the GDH shunt. 2-oxoglutarate then enters the TCA cycle and carbon metabolism. Plants lacking the capability of operating the GDH shunt, such as the glutamate dehydrogenase null mutants, have inhibited growth, especially under stress when carbon metabolism is in intense demand[PMID 8643469]. The GDH shunt is also thought to provide a means in maintaining the internal glutamate concentration which was shown remarkably constant in Arabidopsis leaves. The only enzyme involved in the GDH shunt, glutamate dehydrogenase, is NADH-dependent and is located in the mitochondria.
